Target: HAT1
Organism: Homo sapiens
Evidence: text mining, prediction, high-throughput screens or automatic expansion of pathway diagrams; not curated as such by hand
Identifier: O14929
Protein name: Histone acetyltransferase type B catalytic subunit

Text-mined or predicted regulation:
E2F4 (Transcription factor E2F4) regulates transcription of HAT1 [HTRIdb, PAZAR, DoRothEA confidence D; PMID 17531812]
KAT7 (Histone acetyltransferase KAT7) induces transcription of HAT1 [ExTRI; PMID 21526452]
TAF1 (Transcription initiation factor TFIID subunit 1) induces transcription of HAT1 [ExTRI; PMID 16537921]
Transcription factors without a cited paper, each regulates transcription of HAT1: CTCF [PAZAR, DoRothEA confidence D]; MYB [RegNetwork, TRED, DoRothEA confidence D]